GDP-alpha-D-mannose biosynthesis in Meira miltonrushii

Class: Nucleotide-sugar biosynthesis. Proteins placed by automatic annotation (unreviewed entries).

Sub-pathway: alpha-D-mannose 1-phosphate from D-fructose 6-phosphate
Step 1 of 2: mannose-6-phosphate isomerase (EC 5.3.1.8). Genes: FA14DRAFT_181140 (A0A316V7H5)
  D-mannose 6-phosphate = D-fructose 6-phosphate [RHEA:12356]
Step 2 of 2: phosphomannomutase (EC 5.4.2.8). Genes: FA14DRAFT_162491 (A0A316V484)
  alpha-D-mannose 1-phosphate = D-mannose 6-phosphate [RHEA:11140]
